MapMan bin: Protein modification > targeting peptide maturation > mitochondrion > MPP mitochondrial signal peptidase heterodimer
Species: Calamus simplicifolius
Database: MapMan bin assignment (PLAZA 5.0)
Identifier: 18.11.2.2
Parent bin: Protein modification > targeting peptide maturation > mitochondrion
Child terms with annotated genes: Protein modification > targeting peptide maturation > mitochondrion > MPP mitochondrial signal peptidase heterodimer > subunit alpha (5); Protein modification > targeting peptide maturation > mitochondrion > MPP mitochondrial signal peptidase heterodimer > subunit beta (2)

Protein modification > targeting peptide maturation > mitochondrion > MPP mitochondrial signal peptidase heterodimer > subunit alpha (5):
CALSI_Maker00033604, CALSI_Maker00036371, CALSI_Maker00009759, CALSI_Maker00034572, CALSI_Maker00000342

Protein modification > targeting peptide maturation > mitochondrion > MPP mitochondrial signal peptidase heterodimer > subunit beta (2):
CALSI_Maker00012597, CALSI_Maker00045401
